Roseitalea-porphyridii (paromita98/RECONSTRUCTION-OF-GENOME-SCALE-METABOLIC-MODEL): formaldehyde oxidation II (glutathione-dependent)
Organism: Roseitalea porphyridii
4 reactions and 2 genes.

- H2O + S-Formylglutathione -> H+ + GSH + Formate in the cytosol. S-Formylglutathione hydrolase (EC 3.1.2.12), encoded by NZ_CP036532_1_1159653_1160471. KEGG R00527; MetaNetX MNXR104357.
- GSH + Formaldehyde <-> S-(Hydroxymethyl)glutathione in the cytosol. S-(hydroxymethyl)glutathione synthase (EC 4.4.1.22), no gene assigned. KEGG R06982; MetaNetX MNXR99239.
- NAD + S-(Hydroxymethyl)glutathione -> H+ + NADH + S-Formylglutathione in the cytosol. S-(hydroxymethyl)glutathione dehydrogenase (EC 1.1.1.284), encoded by NZ_CP036532_1_1157772_1158878. KEGG R06983; MetaNetX MNXR99237.
- NADP + S-(Hydroxymethyl)glutathione -> H+ + NADPH + S-Formylglutathione in the cytosol. S-(hydroxymethyl)glutathione:NADP+ oxidoreductase (EC 1.1.1.284), encoded by NZ_CP036532_1_1157772_1158878. KEGG R07140; MetaNetX MNXR110840.